Histidine metabolism in Escherichia coli Mt1B1
Subsystem of AGORA2 Escherichia coli Mt1B1, a genome-scale metabolic model of Escherichia coli Mt1B1, version 2.01. It holds 11 reactions and 9 genes.

1. ATP phosphoribosyltransferase, EC 2.4.2.17
   ATP + 5-Phospho-alpha-D-ribose 1-diphosphate => Diphosphate + 1-(5-Phosphoribosyl)-ATP  (cytosol)
   Genes: Escherichia_coli_Mt1B1__.RAST.CDS.2647
   MetaNetX MNXR68424

2. phosphoribosyl-ATP pyrophosphatase, EC 3.6.1.31
   H2O + 1-(5-Phosphoribosyl)-ATP => H+ + Diphosphate + 1-(5-Phosphoribosyl)-AMP  (cytosol)
   Genes: Escherichia_coli_Mt1B1__.RAST.CDS.2640 and Escherichia_coli_Mt1B1__.RAST.CDS.2640
   MetaNetX MNXR4426

3. phosphoribosyl-AMP cyclohydrolase, EC 3.5.4.19
   H2O + 1-(5-Phosphoribosyl)-AMP => 1-(5-Phosphoribosyl)-5-[(5-phosphoribosylamino)methylideneamino]imidazole-4-carboxamide  (cytosol)
   Genes: Escherichia_coli_Mt1B1__.RAST.CDS.2640 and Escherichia_coli_Mt1B1__.RAST.CDS.2640
   MetaNetX MNXR4424

4. 1-(5-phosphoribosyl)-5-[(5-phosphoribosylamino)methylideneamino)imidazole-4-carboxamide isomerase, EC 5.3.1.16
   1-(5-Phosphoribosyl)-5-[(5-phosphoribosylamino)methylideneamino]imidazole-4-carboxamide <=> 5-[(5-phospho-1-deoxyribulos-1-ylamino)methylideneamino]-1-(5-phosphoribosyl)imidazole-4-carboxamide  (cytosol)
   Genes: Escherichia_coli_Mt1B1__.RAST.CDS.2642
   MetaNetX MNXR4439

5. Imidazole-glycerol-3-phosphate synthase, EC 2.4.2.-
   L-glutamine + 5-[(5-phospho-1-deoxyribulos-1-ylamino)methylideneamino]-1-(5-phosphoribosyl)imidazole-4-carboxamide => 5-Amino-1-(5-Phospho-D-ribosyl)imidazole-4-carboxamide + D-erythro-1-(Imidazol-4-yl)glycerol 3-phosphate + L-glutamate + H+  (cytosol)
   Genes: Escherichia_coli_Mt1B1__.RAST.CDS.2641 and Escherichia_coli_Mt1B1__.RAST.CDS.2643
   MetaNetX MNXR31741

6. imidazoleglycerol-phosphate dehydratase, EC 4.2.1.19
   D-erythro-1-(Imidazol-4-yl)glycerol 3-phosphate => H2O + 3-(Imidazol-4-yl)-2-oxopropyl phosphate  (cytosol)
   Genes: Escherichia_coli_Mt1B1__.RAST.CDS.2644
   MetaNetX MNXR3090

7. Histidinol-phosphate aminotransferase (EC 2.6.1.9)
   2-Oxoglutarate + L-Histidinol phosphate <=> L-glutamate + 3-(Imidazol-4-yl)-2-oxopropyl phosphate  (cytosol)
   Genes: Escherichia_coli_Mt1B1__.RAST.CDS.2645 and unknown gene
   MetaNetX MNXR31722

8. histidinol-phosphatase, EC 3.1.3.15
   H2O + L-Histidinol phosphate => L-Histidinol + phosphate  (cytosol)
   Genes: Escherichia_coli_Mt1B1__.RAST.CDS.2644
   MetaNetX MNXR2969

9. L-histidinol:NAD+ oxidoreductase
   L-Histidinol + NAD+ <=> H+ + L-Histidinal + NADH  (cytosol)
   Genes: Escherichia_coli_Mt1B1__.RAST.CDS.2646
   MetaNetX MNXR58251

10. L-histidinal:NAD+ oxidoreductase
   H2O + L-Histidinal + NAD+ => 2 H+ + L-histidine + NADH  (cytosol)
   Genes: Escherichia_coli_Mt1B1__.RAST.CDS.2646
   MetaNetX MNXR59227

11. iad[c] amidohydrolase, EC 3.5.1.4
   H2O + Indole-3-acetamide => indole-3-acetate + Ammonium  (cytosol)
   Genes: Escherichia_coli_Mt1B1__.RAST.CDS.4607
   MetaNetX MNXR81679